Organism: Mycobacterium lepromatosis. Proteins placed by automatic annotation (unreviewed entries).

Sub-pathway: CDP-diacylglycerol from sn-glycerol 3-phosphate
Step 1 of 3: glycerol-3-phosphate 1-O-acyltransferase (EC 2.3.1.15). Genes: plsB (MLPM_1246, A0A0F4EUC3)
  sn-glycerol 3-phosphate + an acyl-CoA = a 1-acyl-sn-glycero-3-phosphate + CoA [RHEA:15325]
Step 3 of 3: phosphatidate cytidylyltransferase (EC 2.7.7.41). Genes: cdsA (MLPM_1589, A0A0F4ETT1)
  a 1,2-diacyl-sn-glycero-3-phosphate + CTP + H(+) = a CDP-1,2-diacyl-sn-glycerol + diphosphate [RHEA:16229]

Pathway: CDP-diacylglycerol biosynthesis (phospholipid metabolism) in Mycobacterium lepromatosis.
